Clusters of the STRING functional association network
Organism: Methanococcus vannielii SB
Each line gives the genes, then the name.

ABR54096.1, ABR54148.1, cca, ABR54150.1, ABR54251.1, ABR54284.1, ABR54500.1, ABR54503.1, ABR54530.1, ABR54812.1, ABR54885.1, ABR54906.1, ABR54915.1, mptA, ABR54991.1, ABR54998.1, polC, ABR55140.1, mptD, ABR55194.1, ABR55195.1, ABR55196.1, ABR55310.1, mptE, tgtA, ABR55408.1, ABR55409.1, ABR55593.1 -> Mixed, incl. DHH phosphoesterase superfamily, and Folate biosynthesis
ABR54096.1, ABR54148.1, cca, ABR54150.1, ABR54251.1, ABR54284.1, ABR54500.1, ABR54503.1, ABR54530.1, ABR54812.1, ABR54885.1, ABR54906.1, ABR54915.1, mptA, ABR54991.1, ABR54998.1, polC, ABR55140.1, mptD, mptE, tgtA, ABR55593.1 -> Mixed, incl. DHH phosphoesterase superfamily, and Folate biosynthesis
ABR54096.1, ABR54251.1, ABR54284.1, ABR54500.1, ABR54503.1, ABR54530.1, ABR54812.1, ABR54885.1, ABR54906.1, ABR54915.1, ABR54991.1, ABR54998.1, polC, tgtA, ABR55593.1 -> Mixed, incl. DHH phosphoesterase superfamily, and Queuine tRNA-ribosyltransferase-like
ABR54096.1, ABR54251.1, ABR54812.1, ABR54885.1, ABR54915.1, polC, tgtA, ABR55593.1 -> Mixed, incl. Queuine tRNA-ribosyltransferase-like, and DHHA1 domain
ABR54284.1, ABR54503.1, ABR54906.1, ABR54991.1, ABR54998.1 -> Mixed, incl. Uncharacterised UPF0058 superfamily, and Phosphoribosyl transferase domain
ABR54302.1, ABR54326.1, ABR54341.1, ABR54415.1, ABR54522.1, ABR54822.1, ABR54880.1, carS, ABR55111.1, egsA, ABR55272.1, ABR55273.1, ABR55274.1, ABR55282.1, ABR55323.1, ABR55354.1 -> Phospholipid metabolism, and Coenzyme A biosynthetic process
ABR54302.1, ABR54326.1, ABR54522.1, ABR54822.1, ABR55282.1, ABR55323.1 -> Coenzyme A biosynthetic process
ABR54880.1, carS, ABR55111.1, egsA, ABR55272.1, ABR55273.1, ABR55274.1 -> Phospholipid metabolism, and Inosine triphosphate pyrophosphatase-like
ABR54723.1, ABR54724.1, ABR54725.1, ABR54726.1, ABR54727.1 -> Mixed, incl. Bacterial periplasmic substrate-binding proteins, and Nitrogen regulatory protein PII/ATP phosphoribosyltransferase, C-terminal
ABR54154.1, ABR54156.1, ABR54157.1, ABR54158.1, ABR54159.1 -> Mixed, incl. AI-2E family transporter, and Phosphoadenosine phosphosulfate reductase family
ABR54105.1, ABR54342.1, ABR54343.1, ABR54344.1, ABR54560.1, ABR54561.1, uppS, ABR54563.1, ABR54564.1, ABR54567.1, ABR54568.1, thi4, ABR54804.1, ABR54813.1, ABR54882.1, ABR55065.1, ABR55066.1, ABR55236.1, ABR55240.1 -> Mostly uncharacterized, incl. Putative O-antigen polymerase, and NatA complex
ABR54105.1, ABR54342.1, ABR54343.1, ABR54344.1, ABR54804.1, ABR54813.1, ABR54882.1, ABR55065.1, ABR55066.1, ABR55236.1, ABR55240.1 -> Mixed, incl. Putative O-antigen polymerase, and Endomembrane system
ABR54342.1, ABR54343.1, ABR54344.1, ABR55065.1, ABR55066.1, ABR55240.1 -> Mixed, incl. Putative O-antigen polymerase, and Endomembrane system
ABR54105.1, ABR54804.1, ABR54813.1, ABR54882.1, ABR55236.1 -> EamA domain, and Transmembrane
ABR54560.1, ABR54561.1, uppS, ABR54563.1, ABR54564.1 -> Mixed, incl. Prenyltransferase activity, and Histone-like transcription factor (CBF/NF-Y) and archaeal histone
ABR53927.1, ABR53928.1, ABR53929.1, rnz, ABR53931.1, ABR54282.1, ABR54291.1, ABR54292.1, ABR54688.1, ABR54709.1, ABR54846.1, ABR54856.1, ABR54884.1, ABR54962.1, ABR55095.1, ABR55096.1, ABR55097.1, ABR55208.1, ABR55260.1, ABR55261.1, ABR55514.1, ABR55561.1, ABR55562.1, ABR55563.1, ABR55564.1 -> Mixed, incl. Ribonuclease activity, and Elp3/MiaA/NifB-like, radical SAM core domain
ABR54282.1, ABR54291.1, ABR54292.1, ABR54688.1, ABR54709.1, ABR54846.1, ABR54856.1, ABR54884.1, ABR54962.1, ABR55095.1, ABR55096.1, ABR55097.1, ABR55208.1, ABR55260.1, ABR55261.1, ABR55514.1 -> Mixed, incl. Ribonuclease activity, and Elp3/MiaA/NifB-like, radical SAM core domain
ABR54282.1, ABR54688.1, ABR54709.1, ABR54846.1, ABR54856.1, ABR54884.1, ABR54962.1, ABR55208.1, ABR55260.1, ABR55261.1 -> Mixed, incl. Elp3/MiaA/NifB-like, radical SAM core domain, and RNA binding
ABR54282.1, ABR54688.1, ABR55208.1, ABR55260.1, ABR55261.1 -> RNA binding, and Ribonuclease activity
ABR53927.1, ABR53928.1, ABR53929.1, rnz, ABR53931.1 -> Mixed, incl. RNA 3-end processing, and SNARE associated Golgi protein
ABR53998.1, ABR54000.1, ABR54001.1, ABR54047.1, ABR54179.1, ABR54267.1, ABR54268.1, ABR54328.1, ABR54329.1, ABR54330.1, pstB, ABR54332.1, ABR54605.1, ABR54606.1, ABR54607.1, ftsZ, ABR54714.1, ftsZ-2, ABR54768.1, ABR55008.1, ABR55009.1, ABR55020.1, ABR55068.1, ABR55069.1, ABR55070.1, ABR55071.1, ABR55072.1, ABR55073.1, ABR55074.1, ABR55129.1, ABR55130.1, ABR55200.1, ABR55202.1, ABR55252.1, ABR55335.1, ABR55336.1, ABR55337.1, ABR55338.1, ABR55468.1, ABR55469.1, ABR55470.1, ABR55471.1, ABR55472.1, ABR55512.1, ABR55513.1, ABR55575.1, ABR55576.1, ABR55577.1 -> Mostly uncharacterized, incl. Secondary active transmembrane transporter activity, and Modulation by Mtb of host immune system
ABR54047.1, ABR54179.1, ftsZ, ABR54714.1, ftsZ-2, ABR55008.1, ABR55009.1, ABR55020.1, ABR55068.1, ABR55069.1, ABR55070.1, ABR55071.1, ABR55072.1, ABR55073.1, ABR55074.1, ABR55335.1, ABR55336.1, ABR55337.1, ABR55338.1, ABR55468.1, ABR55469.1, ABR55470.1, ABR55471.1, ABR55472.1, ABR55512.1, ABR55513.1 -> Mostly uncharacterized, incl. Reproduction, and Transcription regulator PadR, N-terminal
ABR54047.1, ABR54179.1, ftsZ, ABR54714.1, ftsZ-2, ABR55008.1, ABR55009.1, ABR55020.1, ABR55335.1, ABR55336.1, ABR55337.1, ABR55338.1, ABR55512.1, ABR55513.1 -> Mixed, incl. Reproduction, and Tetracyclin repressor-like, C-terminal domain superfamily
ABR55020.1, ABR55335.1, ABR55336.1, ABR55337.1, ABR55338.1 -> Mixed, incl. Cupin domain, and AMP-binding enzyme
ABR54179.1, ftsZ, ABR54714.1, ftsZ-2, ABR55512.1, ABR55513.1 -> Reproduction, and Tetracyclin repressor-like, C-terminal domain superfamily
ABR55068.1, ABR55069.1, ABR55070.1, ABR55071.1, ABR55072.1, ABR55073.1, ABR55074.1, ABR55468.1, ABR55469.1, ABR55470.1, ABR55471.1, ABR55472.1 -> Mixed, incl. Transcription regulator PadR, N-terminal, and Polysaccharide biosynthesis C-terminal domain
ABR55068.1, ABR55069.1, ABR55070.1, ABR55071.1, ABR55072.1, ABR55073.1, ABR55074.1 -> Mixed, incl. Peptidase M50, and Organic cation transport
ABR55468.1, ABR55469.1, ABR55470.1, ABR55471.1, ABR55472.1 -> Mixed, incl. Transcription regulator PadR, N-terminal, and Polysaccharide biosynthesis C-terminal domain
ABR54328.1, ABR54329.1, ABR54330.1, pstB, ABR54332.1, ABR54605.1, ABR54606.1, ABR54607.1, ABR54768.1, ABR55129.1, ABR55130.1, ABR55252.1, ABR55575.1, ABR55576.1, ABR55577.1 -> Mixed, incl. Phosphate ion transport, and Modulation by Mtb of host immune system
ABR55129.1, ABR55130.1, ABR55575.1, ABR55576.1, ABR55577.1 -> Mixed, incl. Suppression of apoptosis, and P-type ATPase, subfamily IB
ABR54328.1, ABR54329.1, ABR54330.1, pstB, ABR55252.1 -> Inorganic phosphate transmembrane transporter activity, and Phosphate ion binding
ABR53964.1, ABR54050.1, ABR54051.1, ABR55449.1, ABR55450.1, ABR55452.1, ABR55453.1, ABR55454.1, ABR55455.1, ABR55456.1, ABR55458.1, ABR55459.1, ABR55460.1, ABR55461.1, ABR55566.1, ABR55568.1, ABR55569.1, ABR55570.1, ABR55571.1 -> Mixed, incl. FtsX-like permease family, and MacB, ATP-binding domain
ABR55449.1, ABR55450.1, ABR55452.1, ABR55453.1, ABR55454.1, ABR55455.1, ABR55456.1, ABR55458.1, ABR55459.1, ABR55460.1, ABR55461.1 -> Mixed, incl. Transcription regulator activity, and MacB, ATP-binding domain
ABR55452.1, ABR55453.1, ABR55454.1, ABR55455.1, ABR55456.1 -> Mixed, incl. MacB, ATP-binding domain, and MarR-type HTH domain
ABR53964.1, ABR55568.1, ABR55569.1, ABR55570.1, ABR55571.1 -> FtsX-like permease family, and MacB, ATP-binding domain
ABR54191.1, ABR54192.1, ABR54193.1, ABR54194.1, ABR54195.1 -> Mixed, incl. Protein of unknown function DUF1495, and Gated channel activity
cofG, ABR53960.1, ABR53961.1, ABR53969.1, ABR54161.1, thiM, thiE, ABR54769.1, ABR54786.1, ABR54787.1, ABR54788.1, bioD, bioF, bioW, ABR54793.1, ABR54847.1, cofH, cofH-2, cofC, ABR55023.1, ABR55024.1, ABR55025.1, ABR55026.1, ABR55029.1, ABR55030.1, ABR55031.1, ABR55033.1, ABR55034.1, thiC, ABR55102.1, slmv1, cofD, ABR55378.1, ABR55379.1, ABR55397.1, ABR55398.1, ABR55430.1, ABR55439.1, ABR55440.1, ABR55441.1 -> Mixed, incl. Biotin metabolism, and Thiamine metabolism
cofG, ABR53969.1, ABR54161.1, thiM, thiE, ABR54769.1, ABR54786.1, ABR54787.1, ABR54788.1, bioD, bioF, bioW, ABR54793.1, ABR54847.1, cofH, cofH-2, cofC, ABR55023.1, ABR55024.1, ABR55025.1, ABR55026.1, thiC, ABR55102.1, cofD, ABR55378.1, ABR55379.1, ABR55430.1 -> Mixed, incl. Biotin metabolism, and Thiamine metabolism
nusA, rps7, rps10, rpl14, infB -> Regulation of cellular component organization, and Small ribosomal subunit
cofG, ABR54161.1, thiM, thiE, ABR54769.1, ABR54847.1, cofH, cofH-2, cofC, thiC, cofD, ABR55430.1 -> Mixed, incl. F420, menaquinone cofactor biosynthesis, and Thiamine metabolism
